Pathway: Porphyrin metabolism - Ruminococcus bicirculans (ex Wegman et al. 2014)
KEGG pathway rus00860
Organism: Ruminococcus bicirculans (ex Wegman et al. 2014) (Prokaryotes > Bacteria > Clostridia > Ruminococcus)
Derived from the reference map by orthology, which does not show that the pathway is active here.
Only part of this genome's gene assignments is listed here.
Class: Metabolism > Metabolism of cofactors and vitamins

[Siroheme biosynthesis, glutamyl-tRNA => siroheme (module M00846, partly present)]
Step 1: L-Glutamyl-tRNA(Glu) => (S)-4-Amino-5-oxopentanoate. L-Glutamyl-tRNA(Glu) + NADPH + H+ <=> (S)-4-Amino-5-oxopentanoate + tRNA(Glu) + NADP+ (R04109, EC 1.2.1.70). Catalysed by glutamyl-tRNA reductase: hemA (RBI_I00192).
Step 2: (S)-4-Amino-5-oxopentanoate => 5-Aminolevulinate. 5-Aminolevulinate <=> (S)-4-Amino-5-oxopentanoate (R02272, EC 5.4.3.8). Catalysed by glutamate-1-semialdehyde 2,1-aminomutase: hemL (RBI_I00187).
Step 3: 5-Aminolevulinate => Porphobilinogen. 2 5-Aminolevulinate <=> Porphobilinogen + 2 H2O (R00036, EC 4.2.1.24). Catalysed by porphobilinogen synthase: hemB (RBI_I00188).
Step 4: Porphobilinogen => Hydroxymethylbilane. 4 Porphobilinogen + H2O <=> Hydroxymethylbilane + 4 Ammonia (R00084, EC 2.5.1.61). Catalysed by hydroxymethylbilane synthase: hemC (RBI_I00190).
Step 5: Hydroxymethylbilane => Uroporphyrinogen III. Hydroxymethylbilane <=> Uroporphyrinogen III + H2O (R03165, EC 4.2.1.75). Catalysed by uroporphyrinogen III methyltransferase / synthase: hemD (RBI_I00189).
Step 6: Uroporphyrinogen III => Precorrin 2. 2 S-Adenosyl-L-methionine + Uroporphyrinogen III <=> 2 S-Adenosyl-L-homocysteine + Precorrin 2 (R03194, EC 2.1.1.107). Catalysed by uroporphyrinogen III methyltransferase / synthase: hemD.
Step 7: Precorrin 2 => Sirohydrochlorin. Precorrin 2 + NAD+ <=> Sirohydrochlorin + NADH + H+ (R03947, EC 1.3.1.76). Catalysed by precorrin-2 dehydrogenase: cysG (RBI_I00191).
Step 8: Sirohydrochlorin => Siroheme. Reaction R02864.

[Further reactions]
- L-Glutamate => L-Glutamyl-tRNA(Glu). tRNA(Glu) + L-Glutamate + ATP <=> L-Glutamyl-tRNA(Glu) + Diphosphate + AMP (R05578, EC 6.1.1.17). Catalysed by glutamyl-tRNA synthetase: gltX (RBI_I00065).
- Adenosyl cobyrinate hexaamide => Adenosyl cobinamide. ATP + Adenosyl cobyrinate hexaamide + (R)-1-Aminopropan-2-ol <=> ADP + Orthophosphate + Adenosyl cobinamide (R07302, EC 6.3.1.10). Catalysed by adenosylcobinamide-phosphate synthase: cobD (RBI_I00025).
- Adenosyl cobyrinate hexaamide => Adenosyl cobinamide phosphate. Adenosyl cobyrinate hexaamide + D-1-Aminopropan-2-ol O-phosphate + ATP <=> Adenosyl cobinamide phosphate + ADP + Orthophosphate (R06529, EC 6.3.1.10). Catalysed by adenosylcobinamide-phosphate synthase: cobD.
- N1-(5-Phospho-alpha-D-ribosyl)-5,6-dimethylbenzimidazole => alpha-Ribazole. N1-(5-Phospho-alpha-D-ribosyl)-5,6-dimethylbenzimidazole + H2O <=> alpha-Ribazole + Orthophosphate (R04594, EC 3.1.3.73). Catalysed by alpha-ribazole phosphatase: cobC (RBI_I00516).
